Ribosome 30S subunit in Waddlia chondrophila WSU 86-1044

Genome GCF_000092785.1 (Chlamydiota); 21 of 21 orthologous groups present.

- RpsA, Ribosomal protein S1 (COG0539): WCW_RS04165 (WP_013181940.1, 568 aa)
- RpsB, Ribosomal protein S2 (COG0052): WCW_RS09285 (WP_049767170.1, 275 aa)
- RpsC, Ribosomal protein S3 (COG0092): WCW_RS07215 (WP_013182553.1, 215 aa)
- RpsD, Ribosomal protein S4 or related protein (COG0522): WCW_RS07565 (WP_013182625.1, 206 aa)
- RpsE, Ribosomal protein S5 (COG0098): WCW_RS07165 (WP_013182543.1, 162 aa)
- RpsF, Ribosomal protein S6 (COG0360): WCW_RS03940 (WP_013181901.1, 114 aa)
- RpsG, Ribosomal protein S7 (COG0049): WCW_RS01475 (WP_013181410.1, 157 aa)
- RpsH, Ribosomal protein S8 (COG0096): WCW_RS07180 (WP_013182546.1, 133 aa)
- RpsI, Ribosomal protein S9 (COG0103): WCW_RS05910 (WP_013182293.1, 128 aa)
- RpsJ, Ribosomal protein S10 (COG0051): WCW_RS01465 (WP_013181408.1, 108 aa)
- RpsK, Ribosomal protein S11 (COG0100): WCW_RS07145 (WP_013182539.1, 134 aa)
- RpsL, Ribosomal protein S12 (COG0048): WCW_RS01480 (WP_013181411.1, 123 aa)
- RpsM, Ribosomal protein S13 (COG0099): WCW_RS07150 (WP_013182540.1, 122 aa)
- RpsN, Ribosomal protein S14 (COG0199): WCW_RS03870 (WP_013181888.1, 101 aa)
- RpsO, Ribosomal protein S15P/S13E (COG0184): WCW_RS03315 (WP_013181774.1, 89 aa)
- RpsP, Ribosomal protein S16 (COG0228): WCW_RS03365 (WP_013181784.1, 109 aa)
- RpsQ, Ribosomal protein S17 (COG0186): WCW_RS07200 (WP_013182550.1, 83 aa)
- RpsR, Ribosomal protein S18 (COG0238): WCW_RS03945 (WP_041941774.1, 74 aa)
- RpsS, Ribosomal protein S19 (COG0185): WCW_RS07225 (WP_013182555.1, 88 aa)
- RpsT, Ribosomal protein S20 (COG0268): WCW_RS09335 (WP_013182969.1, 95 aa)
- RpsU, Ribosomal protein S21 (COG0828): WCW_RS06925 (WP_013182494.1, 57 aa)
